Ribosome - Corynebacterium silvaticum
KEGG pathway csil03010
Organism: Corynebacterium silvaticum (Prokaryotes > Bacteria > Actinomycetota > Corynebacterium)
Projected from a reference pathway through KEGG orthologs, so not all of it need apply to this organism.
Class: Genetic Information Processing > Translation

## Genes
CBE74_03735: 16S ribosomal RNA [K01977]
CBE74_05775: 16S ribosomal RNA [K01977]
CBE74_09605: 16S ribosomal RNA [K01977]
CBE74_11450: 16S ribosomal RNA [K01977]
CBE74_03740: 23S ribosomal RNA [K01980]
CBE74_05780: 23S ribosomal RNA [K01980]
CBE74_09600: 23S ribosomal RNA [K01980]
CBE74_11445: 23S ribosomal RNA [K01980]
rrf (CBE74_03745): 5S ribosomal RNA [K01985]
rrf (CBE74_05785): 5S ribosomal RNA [K01985]
rrf (CBE74_09595): 5S ribosomal RNA [K01985]
rrf (CBE74_11440): 5S ribosomal RNA [K01985]
CBE74_05630: 30S ribosomal protein S1 [K02945]
CBE74_07610: 30S ribosomal protein S2 [K02967]
CBE74_02250: 30S ribosomal protein S3 [K02982]
CBE74_02445: 30S ribosomal protein S4 [K02986]
CBE74_02350: 30S ribosomal protein S5 [K02988]
CBE74_11535: 30S ribosomal protein S6 [K02990]
CBE74_02160: 30S ribosomal protein S7 [K02992]
CBE74_02335: 30S ribosomal protein S8 [K02994]
CBE74_02510: 30S ribosomal protein S9 [K02996]
CBE74_02215: 30S ribosomal protein S10 [K02946]
CBE74_02440: 30S ribosomal protein S11 [K02948]
CBE74_02155: 30S ribosomal protein S12 [K02950]
CBE74_02435: 30S ribosomal protein S13 [K02952]
CBE74_04070: 30S ribosomal protein S14 [K02954]
CBE74_07405: 30S ribosomal protein S15 [K02956]
CBE74_07860: 30S ribosomal protein S16 [K02959]
CBE74_02265: 30S ribosomal protein S17 [K02961]
CBE74_04065: 30S ribosomal protein S18 [K02963]
CBE74_02240: 30S ribosomal protein S19 [K02965]
CBE74_08980: 30S ribosomal protein S20 [K02968]
CBE74_02010: 50S ribosomal protein L1 [K02863]
CBE74_02235: 50S ribosomal protein L2 [K02886]
CBE74_02220: 50S ribosomal protein L3 [K02906]
CBE74_02225: 50S ribosomal protein L4 [K02926]
CBE74_02300: 50S ribosomal protein L5 [K02931]
CBE74_02340: 50S ribosomal protein L6 [K02933]
CBE74_11525: 50S ribosomal protein L9 [K02939]
CBE74_02030: 50S ribosomal protein L10 [K02864]
CBE74_02005: 50S ribosomal protein L11 [K02867]
CBE74_02035: 50S ribosomal protein L7/L12 [K02935]
CBE74_02505: 50S ribosomal protein L13 [K02871]
CBE74_02290: 50S ribosomal protein L14 [K02874]
CBE74_02360: 50S ribosomal protein L15 [K02876]
CBE74_02255: 50S ribosomal protein L16 [K02878]
CBE74_02455: 50S ribosomal protein L17 [K02879]
CBE74_02345: 50S ribosomal protein L18 [K02881]
CBE74_07825: 50S ribosomal protein L19 [K02884]
CBE74_05690: 50S ribosomal protein L20 [K02887]
CBE74_09065: 50S ribosomal protein L21 [K02888]
CBE74_02245: 50S ribosomal protein L22 [K02890]
CBE74_02230: 50S ribosomal protein L23 [K02892]
CBE74_02295: 50S ribosomal protein L24 [K02895]
CBE74_04315: 50S ribosomal protein L25/general stress protein Ctc [K02897]
CBE74_09060: 50S ribosomal protein L27 [K02899]
CBE74_04080: 50S ribosomal protein L28 [K02902]
CBE74_02260: 50S ribosomal protein L29 [K02904]
CBE74_02355: 50S ribosomal protein L30 [K02907]
CBE74_04085: 50S ribosomal protein L31 [K02909]
CBE74_04090: 50S ribosomal protein L32 [K02911]
CBE74_04075: 50S ribosomal protein L33 [K02913]
CBE74_11965: 50S ribosomal protein L34 [K02914]
CBE74_05685: 50S ribosomal protein L35 [K02916]
CBE74_09500: 50S ribosomal protein L36 [K02919]
